RNA biosynthesis > transcriptional regulation > transcription factor (VOZ)
Tripterygium wilfordii, MapMan bin assignment (PLAZA 5.0)

Identifier: 15.5.34
Parent bin: RNA biosynthesis > transcriptional regulation

Genes assigned to this bin (2):
- TWI63G0755
- TWI38G1481
